Fructose and mannose metabolism - Bacillus siamensis
KEGG pathway bsia00051
Organism: Bacillus siamensis (Prokaryotes > Bacteria > Bacilli > Bacillus)
Genes are placed on KEGG's reference pathway by orthology. The organism may not use every step.
Class: Metabolism > Carbohydrate metabolism

Reactions
D-Fructose 6-phosphate <=> D-Mannose 6-phosphate. D-Mannose 6-phosphate <=> D-Fructose 6-phosphate (R00772, EC 5.3.1.8). Catalysed by mannose-6-phosphate isomerase: manA (CWD84_02600).
D-Fructose => D-Fructose 6-phosphate. ATP + D-Fructose <=> ADP + D-Fructose 6-phosphate (R00760, EC 2.7.1.4). Catalysed by fructokinase: CWD84_18785.
D-Fructose 6-phosphate => D-Fructose 1,6-bisphosphate. ATP + D-Fructose 6-phosphate <=> ADP + D-Fructose 1,6-bisphosphate (R00756, EC 2.7.1.11). Catalysed by 6-phosphofructokinase 1: pfkA (CWD84_06330).
D-Fructose 1,6-bisphosphate => D-Fructose 6-phosphate. D-Fructose 1,6-bisphosphate + H2O <=> D-Fructose 6-phosphate + Orthophosphate (R00762, EC 3.1.3.11). Catalysed by fructose-1,6-bisphosphatase II: glpX (CWD84_01960); fructose-1,6-bisphosphatase III: CWD84_00700.
D-Fructose 1,6-bisphosphate <=> D-Glyceraldehyde 3-phosphate. D-Fructose 1,6-bisphosphate <=> Glycerone phosphate + D-Glyceraldehyde 3-phosphate (R01068, EC 4.1.2.13). Catalysed by fructose-bisphosphate aldolase, class II: fba (CWD84_01945).
D-Glyceraldehyde 3-phosphate <=> Glycerone phosphate (R01015, EC 5.3.1.1). Catalysed by triosephosphate isomerase (TIM): CWD84_03465.
D-Fructose 1-phosphate <=> Glycerone phosphate + D-Glyceraldehyde (R02568, EC 4.1.2.13). Catalysed by fructose-bisphosphate aldolase, class II: fba.
D-Fructose 1-phosphate => D-Fructose 1,6-bisphosphate. ATP + D-Fructose 1-phosphate <=> ADP + D-Fructose 1,6-bisphosphate (R13203, EC 2.7.1.56). Catalysed by 1-phosphofructokinase: pfkB (CWD84_14185).
D-Fructose => D-Fructose 1-phosphate. Protein N(pi)-phospho-L-histidine + D-Fructose <=> Protein histidine + D-Fructose 1-phosphate (R03232, EC 2.7.1.202). Catalysed by fructose PTS system EIIBC or EIIC component: CWD84_14180.
D-Sorbitol <=> D-Fructose. D-Sorbitol + NAD+ <=> D-Fructose + NADH + H+ (R00875, EC 1.1.1.14). Catalysed by L-iditol 2-dehydrogenase: CWD84_18795.
alpha-D-Glucose <=> D-Fructose (R00878, EC 5.3.1.5). Catalysed by xylose isomerase: xylA (CWD84_12245).
D-Allose 6-phosphate <=> D-Allulose 6-phosphate (R09030, EC 5.3.1.6). Catalysed by ribose 5-phosphate isomerase B: rpiB (CWD84_02050).
D-Mannitol 1-phosphate <=> D-Fructose 6-phosphate. D-Mannitol 1-phosphate + NAD+ <=> D-Fructose 6-phosphate + NADH + H+ (R00758, EC 1.1.1.17). Catalysed by mannitol-1-phosphate 5-dehydrogenase: CWD84_19900.
Mannitol => D-Mannitol 1-phosphate. Protein N(pi)-phospho-L-histidine + Mannitol <=> Protein histidine + D-Mannitol 1-phosphate (R02704, EC 2.7.1.197). Catalysed by mannitol PTS system EIIA component: CWD84_19905; mannitol PTS system EIICBA or EIICB component: CWD84_19910.

Compounds on the reference map, across all species
D-Fructose 6-phosphate; D-Fructose; GDP-mannose; Glycerone phosphate; D-Glyceraldehyde 3-phosphate; D-Mannose; (S)-Lactate; L-Sorbose; alpha-D-Glucose; D-Mannose 6-phosphate; GDP-L-fucose; D-Fructose 1,6-bisphosphate; Mannitol; (S)-Lactaldehyde; Mannan; L-Rhamnose; D-Glyceraldehyde; D-Mannose 1-phosphate; D-Mannitol 1-phosphate; beta-D-Fructose 2,6-bisphosphate; D-Sorbitol; L-Rhamnulose; GDP-D-mannuronate; L-Fucose; D-Fructose 1-phosphate; Sorbitol 6-phosphate; L-Fuculose 1-phosphate; L-Rhamnulose 1-phosphate; GDP-4-dehydro-6-deoxy-D-mannose; Fructan; D-Allose; L-Fuconate; L-Fuculose; (Alginate)n; L-Rhamnonate; L-Rhamnofuranose; 1,4-beta-D-Mannan; Sorbose 1-phosphate; D-Allose 6-phosphate; GDP-6-deoxy-D-talose; L-Fucose 1-phosphate; L-Rhamnono-1,4-lactone; GDP-6-deoxy-D-mannose; beta-D-Fructose 2-phosphate; 2-Dehydro-3-deoxy-L-fuconate; 2-Dehydro-3-deoxy-L-rhamnonate; (beta-D-Mannuronate)n; Oligouronide with 4-deoxy-alpha-L-erythro-hex-4-enopyranuronosyl group; ADP-mannose; 2-(alpha-D-Mannosyl)-3-phosphoglycerate; 2-O-(alpha-D-Mannosyl)-D-glycerate; L-Fucono-1,5-lactone; D-Allulose 6-phosphate; 2,4-Diketo-3-deoxy-L-fuconate; beta-L-Fucopyranose

Related pathways
Glycolysis / Gluconeogenesis; Galactose metabolism; Ascorbate and aldarate metabolism; Amino sugar and nucleotide sugar metabolism; Pyruvate metabolism
